# Cytoskeleton organisation > microtubular network > microtubule Tubulin heterodimer formation > gamma-Tubulin Ring Complex (gamma-TuRC) > gamma tubulin component TUG1

Organism: Zea mays
Source: MapMan bin assignment (MapMan store resource 537)

Genes assigned to this bin (2):
- LOC542424 (gamma-tubulin)
- LOC542436 (gamma-tubulin 1)

Identifier: 20.1.2.1.1
Parent bin: Cytoskeleton organisation > microtubular network > microtubule Tubulin heterodimer formation > gamma-Tubulin Ring Complex (gamma-TuRC)
